# Calcium-binding mitochondrial carrier protein Aralar1 (aralar1, UniProt Q9VA74)

Organism: Drosophila melanogaster

## Transport
L-Aspartic acid: Mitochondrial Matrix => Mitochondrial Intermembrane Space; L-Glutamic acid: Mitochondrial Matrix <= Mitochondrial Intermembrane Space; transporter in Mitochondrial Inner Membrane

## Function
Mitochondrial and calcium-binding carrier that catalyzes the calcium-dependent exchange of cytoplasmic glutamate with mitochondrial aspartate across the mitochondrial inner membrane.